Receptor Mediated Mitophagy

Organism: Rattus norvegicus
Source: Reactome R-RNO-8934903; GO: macroautophagy (GO:0016236)

Inferred computationally, by protein orthology, from the curated human pathway; names of forms and residue numbers follow that pathway's proteins.

Part of: Mitophagy

Evidence (PubMed): 18623629, 18454133, 23603281, 25840011, 24671035, 22267086, 20010802

Steps in order:

(1) FUNDC1 is phosphorylated by CK2
Inputs: ATP [cytosol] + FUNDC1 [mitochondrial outer membrane]
Outputs: phospho-Fundc1 {O-phospho-L-serine at 13} [mitochondrial outer membrane] + ADP [cytosol]
Enzyme or catalyst: Casein kinase II [cytosol], protein serine/threonine kinase activity (EC 2.7.11.-)
Where:
  Casein kinase II = complex of 2 CSNK2(A1:A1/A1:A2/A2:A2), 2 CSNK2B
  CSNK2(A1:A1/A1:A2/A2:A2) = any of CSNK2A1 dimer, CSNK2A2 dimer, CSNK2A1:CSNK2A2
  CSNK2A1 dimer = complex of 2 Csnk2a1
  CSNK2A2 dimer = complex of 2 Csnk2a2
  CSNK2A1:CSNK2A2 = complex of Csnk2a2, Csnk2a1
Evidence (PubMed): 24746696
Followed by: step 3, step 2

(2) p-S13-FUNDC1 is dephosphorylated by PGAM5
Inputs: phospho-Fundc1 {O-phospho-L-serine at 13}
Outputs: FUNDC1
Takes place in: mitochondrial outer membrane
Enzyme or catalyst: Pgam5, protein serine/threonine phosphatase activity (EC 3.1.3.16)
Evidence (PubMed): 24746696
Followed by: step 5, step 1

(3) p-S13, FUNDC1 is phosphorylated by CK2 at Tyr18
Inputs: ATP [cytosol] + phospho-Fundc1 {O-phospho-L-serine at 13} [mitochondrial outer membrane]
Outputs: phospho-Fundc1 {O-phospho-L-serine at 13, O4'-phospho-L-tyrosine at 18} [mitochondrial outer membrane] + ADP [cytosol]
Enzyme or catalyst: Src [cytosol], protein tyrosine kinase activity (EC 2.7.10.2)
Evidence (PubMed): 24746696

(4) ULK1 Translocates to the mitochondria
Inputs: ULK1 [cytosol]
Outputs: ULK1 [mitochondrial outer membrane]
Evidence (PubMed): 24671035
Followed by: step 5

(5) FUNDC1 is phosphorylated by ULK1 at Ser17
Inputs: ATP [cytosol] + FUNDC1 [mitochondrial outer membrane]
Outputs: phospho-Fundc1 {O-phospho-L-serine at 17} [mitochondrial outer membrane] + ADP [cytosol]
Enzyme or catalyst: ULK1 [mitochondrial outer membrane], protein serine/threonine kinase activity (EC 2.7.11.-)
Evidence (PubMed): 24671035
Followed by: step 6

(6) Phosphorylated FUNDC1 links damaged mitochondria to LC3
Inputs: phospho-Fundc1 {O-phospho-L-serine at 17} [mitochondrial outer membrane] + LC3 [cytosol]
Outputs: p-S17-FUNDC1:LC3 [mitochondrial outer membrane]
Where:
  LC3 = any of Map1lc3a(1-120), Map1lc3b(2-120)
  p-S17-FUNDC1:LC3 = complex of phospho-Fundc1 {O-phospho-L-serine at 17}, LC3
Evidence (PubMed): 22267086
Followed by: step 7

(7) LC3 binds the autophagosome membrane Atg5-Atg12 complex
Inputs: ATG5:ATG12 [phagocytic vesicle membrane] + p-S17-FUNDC1:LC3 [mitochondrial outer membrane]
Outputs: p-S17-FUNDC1:LC3:ATG5:ATG12 [cytosol]
Where:
  ATG5:ATG12 = complex of ATG5, ATG12
  p-S17-FUNDC1:LC3:ATG5:ATG12 = complex of ATG5:ATG12, p-S17-FUNDC1:LC3
Evidence (PubMed): 20712405
Leads on, in another pathway, to: Autophagosome maturation (in Macroautophagy)

Participating genes (11): Atg12, Atg5, Csnk2a1, Csnk2a2, Csnk2b, Fundc1, Map1lc3a, Map1lc3b, Pgam5, Src, Ulk1